# Scf00054.g5769 targets

Organism: Utricularia gibba
Source: PlantRegMap
Method: promoter scan with the factor's binding motif, no further support

Genes with the motif in their promoter (287):
Scf00115.g9206, Scf00104.g8647, Scf00133.g10040, Scf00552.g19368, Scf00099.g8399, Scf00017.g2413, Scf00387.g16746, Scf00043.g4919, Scf00592.g19867, Scf00001.g294, Scf00197.g12231, Scf00508.g18773, Scf00767.g21575, Scf01327.g24528, Scf00059.g6091, Scf00021.g2954, Scf00204.g12476, Scf00757.g21466, Scf00014.g2078, Scf00072.g6904, Scf00537.g19167, Scf00552.g19361, Scf00191.g12014, Scf00477.g18298, Scf00147.g10500,
Scf00396.g16926, Scf00006.g1081, Scf00068.g6658, Scf00203.g12441, Scf00207.g12567, ctg12593.g26842, Scf00081.g7446, Scf00002.g444, Scf00390.g16818, Scf00106.g8782, Scf00462.g18079, Scf00592.g19863, Scf00111.g9002, Scf00491.g18555, Scf00400.g17008, Scf00075.g7071, Scf04747.g26550, Scf00046.g5168, Scf00059.g6104, Scf00041.g4728, Scf00014.g2122, Scf02845.g26029, Scf00145.g10451, Scf00075.g7043, Scf01237.g24264,
Scf00002.g446, Scf00133.g10039, Scf01818.g25384, Scf00038.g4510, Scf00465.g18114, Scf00150.g10658, Scf00033.g4092, Scf01092.g23678, Scf00147.g10503, Scf00184.g11783, Scf00396.g16922, Scf00640.g20353, Scf00051.g5550, Scf00103.g8614, Scf00224.g13104, Scf00006.g1128, Scf00068.g6671, Scf00090.g7897, Scf00052.g5642, Scf00941.g22843, ctg10123.g26602, Scf00765.g21554, Scf01026.g23333, Scf00196.g12206, Scf00862.g22323,
Scf00448.g17843, Scf00512.g18849, Scf00204.g12483, Scf00090.g7927, Scf00034.g4181, Scf00196.g12194, Scf00782.g21708, Scf00859.g22301, Scf00663.g20599, Scf00637.g20315, Scf00023.g3165, Scf00592.g19866, Scf00046.g5158, Scf00162.g11112, Scf00113.g9134, Scf00094.g8160, Scf00012.g1912, Scf00654.g20504, Scf01061.g23522, Scf00006.g1127, Scf00178.g11631, Scf00443.g17757, Scf00063.g6400, ctg14338.g26995, Scf01631.g25157,
Scf00038.g4469, Scf00040.g4659, Scf01198.g24131, Scf01195.g24120, Scf00021.g2922, Scf00079.g7284, Scf00442.g17753, Scf00078.g7229, Scf00023.g3131, Scf00096.g8283, Scf00020.g2801, Scf00423.g17418, Scf00068.g6670, Scf01420.g24769, Scf00036.g4358, Scf00041.g4773, Scf00040.g4660, Scf00030.g3824, Scf00043.g4958, Scf00423.g17416, Scf00261.g14053, Scf00396.g16924, Scf01185.g24083, Scf00039.g4552, Scf00910.g22661,
Scf00081.g7385, Scf00602.g19964, Scf00293.g14835, Scf00196.g12205, Scf01640.g25168, Scf00640.g20352, Scf00052.g5593, Scf00086.g7727, Scf00415.g17274, Scf00419.g17366, Scf00095.g8204, Scf00691.g20858, Scf00093.g8121, Scf00986.g23125, Scf00270.g14284, Scf00691.g20859, Scf00008.g1381, Scf00079.g7269, Scf00121.g9479, Scf00045.g5053, Scf00271.g14293, Scf00360.g16256, Scf00911.g22666, Scf00100.g8443, Scf00170.g11395,
Scf00101.g8495, Scf00665.g20619, Scf00006.g1144, Scf00499.g18660, Scf00077.g7167, Scf00499.g18658, Scf01083.g23628, Scf00475.g18282, Scf00002.g405, Scf00068.g6686, Scf03611.g26259, Scf00068.g6705, Scf03580.g26257, Scf00255.g13920, Scf00141.g10324, Scf00702.g20962, Scf00087.g7775, Scf00371.g16452, Scf00163.g11170, Scf00495.g18606, Scf00388.g16769, Scf00019.g2694, Scf00232.g13324, Scf00020.g2825, Scf00016.g2298,
Scf00513.g18864, Scf00399.g16992, Scf00132.g9989, Scf00006.g1072, Scf00105.g8718, Scf00406.g17119, Scf00397.g16944, Scf00153.g10733, Scf00287.g14699, Scf00153.g10746, Scf00512.g18841, Scf00267.g14216, Scf00003.g709, Scf00114.g9151, Scf00891.g22525, Scf00178.g11602, Scf00012.g1899, Scf00037.g4424, Scf00062.g6349, Scf00092.g8042, Scf00022.g3001, Scf00894.g22553, Scf00209.g12632, Scf01124.g23825, Scf00001.g245,
Scf00235.g13426, Scf00127.g9752, Scf00609.g20049, Scf00004.g811, Scf00873.g22405, Scf00442.g17752, Scf00038.g4470, Scf00065.g6514, Scf00041.g4727, Scf00006.g1073, Scf00126.g9713, Scf00126.g9712, Scf00731.g21242, Scf00608.g20046, Scf00387.g16749, Scf00066.g6591, Scf00332.g15663, Scf00235.g13433, Scf00256.g13928, Scf01175.g24048, Scf00152.g10716, Scf00287.g14708, ctg16460.g27133, Scf01157.g23983, Scf00101.g8491,
Scf00281.g14552, Scf00323.g15456, Scf00031.g3878, Scf00075.g7070, Scf00394.g16890, Scf00953.g22929, Scf00986.g23124, Scf00974.g23053, Scf00196.g12193, Scf00804.g21900, Scf00001.g299, Scf00776.g21654, Scf00001.g145, Scf00403.g17059, Scf00195.g12148, Scf00424.g17435, Scf00055.g5834, Scf00568.g19551, Scf00203.g12424, Scf00466.g18149, Scf00200.g12325, Scf00235.g13414, Scf00001.g364, Scf00841.g22166, Scf00034.g4180,
Scf00827.g22066, Scf00745.g21366, Scf00748.g21394, Scf00670.g20670, Scf00234.g13382, Scf00719.g21110, Scf00134.g10088, Scf00589.g19827, Scf00038.g4509, Scf01140.g23901, Scf00499.g18661, Scf00037.g4418, Scf00024.g3186, Scf02128.g25671, Scf00474.g18270, Scf00015.g2201, Scf00020.g2824, Scf00049.g5403, Scf01422.g24779, Scf00006.g1176, ctg30019.g27774, Scf03100.g26123, Scf00723.g21157, Scf00151.g10707, Scf00731.g21241,
Scf00001.g63, Scf00864.g22339, Scf00073.g6969, Scf00055.g5847, Scf00750.g21408, Scf03173.g26145, Scf02304.g25775, Scf01253.g24309, Scf00059.g6142, Scf00788.g21768, Scf00204.g12477, Scf00612.g20078
